hydroxymethylpyrimidine salvage

Organism: Synechococcus elongatus PCC 7942
Source: SynelCyc 26.5
This pathway was predicted computationally in this organism.

Identifier: PWY-6910
Synonyms: HMP salvage
Pathway class: Thiamine Diphosphate Salvage
Linked pathways: thiamine -> salvage
Evidence: computational

Reaction steps:
1. ATP + 4-amino-2-methyl-5-pyrimidinemethanol => H+ + ADP + 4-amino-2-methyl-5-phosphomethylpyrimidine (EC 2.7.1.49; OHMETPYRKIN-RXN)
   enzyme: hydroxymethylpyrimidine kinase, encoded by thiD (SYNPCC7942_2379); evidence: computational, PMID 15189570
2. 4-amino-2-methyl-5-phosphomethylpyrimidine + ATP => 4-amino-2-methyl-5-diphosphomethylpyrimidine + ADP (EC 2.7.4.7; PYRIMSYN3-RXN)
   enzyme: Phosphomethylpyrimidine kinase, encoded by thiD (SYNPCC7942_2379)

Genes (1): thiD
